L-threonine biosynthesis in Nitrosomonas marina

Class: Amino-acid biosynthesis. Proteins placed by automatic annotation (unreviewed entries).

Sub-pathway: L-threonine from L-aspartate
Step 1 of 5: aspartate kinase (EC 2.7.2.4). Genes: SAMN05216326_1299 (A0A1I0EMZ7)
  L-aspartate + ATP = 4-phospho-L-aspartate + ADP [RHEA:23776]
Step 2 of 5: aspartate-semialdehyde dehydrogenase (EC 1.2.1.11). Genes: asd (SAMN05216326_103115, A0A1H9Z744)
  L-aspartate 4-semialdehyde + phosphate + NADP(+) = 4-phospho-L-aspartate + NADPH + H(+) [RHEA:24284]
Step 4 of 5: homoserine kinase (EC 2.7.1.39). Genes: thrB (SAMN05216326_13823, A0A1I0FHD8)
  L-homoserine + ATP = O-phospho-L-homoserine + ADP + H(+) [RHEA:13985]

Not placed at a step:
Other members. Genes: SAMN05216326_12011 (A0A1I0DGQ4)
